Glyoxylate cycle in Telmatospirillum siberiense

Class: Carbohydrate metabolism. Proteins placed by automatic annotation (unreviewed entries).

Sub-pathway: (S)-malate from isocitrate
Step 2 of 2: malate synthase (EC 2.3.3.9). Genes: glcB (CWS72_21800, A0A2N3PPX2)
  glyoxylate + acetyl-CoA + H2O = (S)-malate + CoA + H(+) [RHEA:18181]
